A KEGG organism pathway
Organism: Nocardiopsis dassonvillei (Prokaryotes > Bacteria > Actinomycetota > Nocardiopsis)
The steps and any description are KEGG's general ones. This genome's genes are matched to them by orthology.

[Reactions]
- (6Z,9Z,12Z,15Z,18Z,21Z)-Tetracosahexaenoyl-CoA => (2E,6Z,9Z,12Z,15Z,18Z,21Z)-Tetracosaheptaenoyl-CoA. (6Z,9Z,12Z,15Z,18Z,21Z)-Tetracosahexaenoyl-CoA + Oxygen <=> (2E,6Z,9Z,12Z,15Z,18Z,21Z)-Tetracosaheptaenoyl-CoA + Hydrogen peroxide (R07934, EC 1.3.3.6). Catalysed by acyl-CoA oxidase: Ndas_3221.
- (6Z,9Z,12Z,15Z,18Z)-Tetracosapentaenoyl-CoA => (2E,6Z,9Z,12Z,15Z,18Z)-Tetracosahexaenoyl-CoA. (6Z,9Z,12Z,15Z,18Z)-Tetracosapentaenoyl-CoA + Oxygen <=> (2E,6Z,9Z,12Z,15Z,18Z)-Tetracosahexaenoyl-CoA + Hydrogen peroxide (R07950, EC 1.3.3.6). Catalysed by acyl-CoA oxidase: Ndas_3221.
- Stearoyl-CoA => Oleoyl-CoA. Stearoyl-CoA + 2 Ferrocytochrome b5 + Oxygen + 2 H+ <=> Oleoyl-CoA + 2 Ferricytochrome b5 + 2 H2O (R02222, EC 1.14.19.1). Catalysed by stearoyl-CoA desaturase (Delta-9 desaturase): Ndas_3991.
- Palmitoyl-CoA => Palmitoleoyl-CoA. Palmitoyl-CoA + 2 Ferrocytochrome b5 + Oxygen + 2 H+ <=> Palmitoleoyl-CoA + 2 Ferricytochrome b5 + 2 H2O (R12173, EC 1.14.19.1). Catalysed by stearoyl-CoA desaturase (Delta-9 desaturase): Ndas_3991.

This pathway is Biosynthesis of unsaturated fatty acids - Nocardiopsis dassonvillei.
KEGG pathway nda01040
Class: Metabolism > Lipid metabolism
